Pathway: Gastric cancer - Propithecus coquereli (Coquerel's sifaka)
KEGG pathway pcoq05226
Organism: Propithecus coquereli (Coquerel's sifaka) (Eukaryotes > Animals > Mammals > Primates)
Projected from a reference pathway through KEGG orthologs, so not all of it need apply to this organism.
Class: Human Diseases > Cancer: specific types

## Interactions and regulation (reference wiring, genes placed by orthology)
- CDX2 induces expression of MUC2, CDH17, REG4 and ABCB1.
- CDX2 represses expression of SHH.
- WNT1 group (WNT1, WNT2B, WNT2, WNT3A, WNT3, WNT4, WNT5A, WNT5B, WNT6, WNT7A, WNT8A, WNT8B, WNT9A, WNT9B, WNT10A, WNT10B, WNT11, WNT16, 105822738 [WNT7]) activates the complex of LRP6/LRP5 + FZD7 group (FZD7, FZD1, FZD2, FZD3, FZD4, FZD8, FZD5, FZD6, FZD9, FZD10).
- FZD7 group activates DVL3/DVL2/DVL1.
- DVL3/DVL2/DVL1 binds FRAT1/FRAT2.
- DVL3/DVL2/DVL1 inhibits GSK3B.
- The complex of AXIN1/AXIN2 + APC2/APC + GSK3B inhibits the complex of CSNK1A1L/CSNK1A1 + CTNNB1 by phosphorylation.
- CTNNB1 activates TCF7 group (TCF7, TCF7L1, TCF7L2, LEF1).
- TCF7 group induces expression of MYC and CCND1.
- Retinoate/9-cis-Retinoic acid activates the complex of RARB + RXRA/RXRB/RXRG (this link is lost in the disease state).
- TP53 has lost its interaction with CDKN1A, GADD45B/GADD45G/GADD45A, BAX, BAK1, DDB2 and POLK.
- EGF activates the complex of ERBB2 + EGFR.
- The complex of ERBB2 + EGFR activates SHC1 group (SHC1, SHC2, SHC3, SHC4) and PIK3CA group (PIK3CA, PIK3CD, PIK3CB, PIK3R3, PIK3R2, PIK3R1).
- SHC1 group activates GRB2.
- GRB2 activates SOS1/SOS2.
- SOS1/SOS2 activates HRAS/KRAS/NRAS.
- HRAS/KRAS/NRAS activates ARAF/BRAF/RAF1.
- ARAF/BRAF/RAF1 activates MAP2K1/MAP2K2 by phosphorylation.
- MAP2K1/MAP2K2 activates MAPK1/MAPK3 by phosphorylation.
- PIK3CA group activates Phosphatidylinositol-3,4,5-trisphosphate.
- Phosphatidylinositol-3,4,5-trisphosphate activates AKT3/AKT1/AKT2.
- AKT3/AKT1/AKT2 indirectly activates MTOR.
- AKT3/AKT1/AKT2 inhibits TP53 by phosphorylation.
- TP53 inhibits BCL2.
- MTOR activates RPS6KB1/RPS6KB2.
- TERT activates DNA.
- TGFB1/TGFB2/TGFB3 activates the complex of TGFBR1 + TGFBR2.
- The complex of TGFBR1 + TGFBR2 has lost its interaction with SMAD2/SMAD3.
- SMAD2/SMAD3 binds SMAD4.
- SMAD2/SMAD3 induces expression of CDKN2B and CDKN1A (this link is lost in the disease state).
- CDKN1B inhibits the complex of CCNE2/CCNE1 + CDK2 (this link is lost in the disease state).
- The complex of CCNE2/CCNE1 + CDK2 phosphorylates RB1.
- RB1 dissociates from E2F1/E2F2/E2F3.
- CDH1 binds CTNNA1/CTNNA2/CTNNA3 and JUP.
- CDH1 binds CTNNB1 (missing interaction).
- HGF activates MET.
- MET activates GRB2 and GAB1.
- GAB1 activates PIK3CA group.
- AKT3/AKT1/AKT2 inhibits GSK3B.
- FGF1 group (FGF1, FGF2, FGF9, FGF22, FGF7, FGF18, FGF8, FGF20, FGF17, FGF16, FGF10, FGF3, FGF4, FGF19, FGF21, FGF23, 105805030 [FGF], 105822621 [FGF]) activates FGFR2.
- FGFR2 activates GRB2 and GAB1.
- TERT activates DNA.
- TP53 induces expression of CDKN1A, GADD45B/GADD45G/GADD45A, BAX, BAK1, DDB2 and POLK (this link is lost in the disease state).

## Genes
- WNT2B (105810592): protein Wnt-2b isoform X1 [K00182]
- WNT2 (105817130): protein Wnt-2 [K00182]
- WNT3A (105808139): protein Wnt-3a [K00312]
- WNT3 (105819079): proto-oncogene Wnt-3 [K00312]
- WNT4 (105815675): protein Wnt-4 [K00408]
- WNT5A (105810548): protein Wnt-5a isoform X1 [K00444]
- WNT5B (105812910): protein Wnt-5b [K00444]
- WNT6 (105808766): protein Wnt-6 [K00445]
- 105822738: wingless-type MMTV integration site family, member 7 [K00572]
- WNT7A (105826841): protein Wnt-7a [K00572]
- WNT8A (105812010): protein Wnt-8a isoform X1 [K00714]
- WNT8B (105824291): protein Wnt-8b [K00714]
- PIK3CA (105806240): LOW QUALITY PROTEIN: phosphatidylinositol 4,5-bisphosphate 3-kinase catalytic subunit alpha isoform [K00922; EC 2.7.1.153]
- PIK3CD (105824997): phosphatidylinositol 4,5-bisphosphate 3-kinase catalytic subunit delta isoform [K00922; EC 2.7.1.153]
- PIK3CB (105826540): phosphatidylinositol 4,5-bisphosphate 3-kinase catalytic subunit beta isoform [K00922; EC 2.7.1.153]
- WNT9A (105808138): protein Wnt-9a isoform X1 [K01064]
- WNT9B (105819075): protein Wnt-9b [K01064]
- WNT10A (105808762): protein Wnt-10a [K01357]
- WNT10B (105815903): protein Wnt-10b [K01357]
- WNT11 (105811413): protein Wnt-11 [K01384]
- WNT16 (105817162): protein Wnt-16 isoform X1 [K01558]
- APC2 (105811299): adenomatous polyposis coli protein 2 [K02085]
- APC (105822551): adenomatous polyposis coli protein [K02085]
- CTNNB1 (105825335): catenin beta-1 [K02105]
- AXIN1 (105822607): axin-1 isoform X1 [K02157]
- BAX (105809316): apoptosis regulator BAX [K02159]
- BCL2 (105811149): apoptosis regulator Bcl-2 [K02161]
- CDK2 (105817322): cyclin-dependent kinase 2 isoform X1 [K02206; EC 2.7.11.22]
- FZD2 (105822110): frizzled-2 [K02235]
- FZD3 (105818818): frizzled-3 [K02329]
- DVL3 (105807364): segment polarity protein dishevelled homolog DVL-3 isoform X1 [K02353]
- DVL2 (105819434): segment polarity protein dishevelled homolog DVL-2 isoform X1 [K02353]
- DVL1 (105820951): segment polarity protein dishevelled homolog DVL-1 isoform X1 [K02353]
- FZD4 (105808252): frizzled-4 [K02354]
- FZD8 (105823667): frizzled-8 [K02375]
- FZD5 (105823952): frizzled-5 [K02375]
- FZD6 (105809796): frizzled-6 isoform X1 [K02376]
- FZD7 (105819437): frizzled-7 [K02432]
- FZD1 (105826277): frizzled-1 [K02432]
- TCF7 (105816027): transcription factor 7 isoform X1 [K02620]
- PIK3R3 (105814042): phosphatidylinositol 3-kinase regulatory subunit gamma [K02649]
- PIK3R2 (105818191): phosphatidylinositol 3-kinase regulatory subunit beta [K02649]
- PIK3R1 (105826612): phosphatidylinositol 3-kinase regulatory subunit alpha isoform X1 [K02649]
- HRAS (105816561): GTPase HRas isoform X1 [K02833]
- FZD9 (105807089): frizzled-9 [K02842]
- FZD10 (105821032): frizzled-10 [K02842]
- LRP6 (105819510): low-density lipoprotein receptor-related protein 6 [K03068]
- LRP5 (105826816): low-density lipoprotein receptor-related protein 5 [K03068]
- FRAT1 (105818472): proto-oncogene FRAT1 [K03069]
- GSK3B (105806400): glycogen synthase kinase-3 beta [K03083; EC 2.7.11.26]
- FRAT2 (105818469): GSK-3-binding protein FRAT2 [K03096]
- SOS1 (105818006): son of sevenless homolog 1 [K03099]
- SOS2 (105825853): son of sevenless homolog 2 [K03099]
- WNT1 (105817598): proto-oncogene Wnt-1 [K03209]
- POLK (105826550): DNA polymerase kappa [K03511; EC 2.7.7.7]
- EGF (105818935): pro-epidermal growth factor [K04357]
- 105805030: fibroblast growth factor [K04358]
- FGF9 (105808133): fibroblast growth factor 9 [K04358]
- FGF22 (105811295): fibroblast growth factor 22 [K04358]
- FGF7 (105814474): fibroblast growth factor 7 [K04358]
- FGF18 (105814653): fibroblast growth factor 18 [K04358]
- 105822621: fibroblast growth factor [K04358]
- FGF8 (105824289): fibroblast growth factor 8 isoform X1 [K04358]
- FGF20 (105825247): fibroblast growth factor 20 [K04358]
- FGF17 (105825272): fibroblast growth factor 17 isoform X1 [K04358]
- FGF16 (105826180): fibroblast growth factor 16 [K04358]
- FGF10 (105826735): fibroblast growth factor 10 [K04358]
- FGF3 (105826776): fibroblast growth factor 3 [K04358]
- FGF4 (105827331): fibroblast growth factor 4 [K04358]
- EGFR (105813943): epidermal growth factor receptor isoform X1 [K04361; EC 2.7.10.1]
- GRB2 (105824793): growth factor receptor-bound protein 2 [K04364]
- BRAF (105814677): serine/threonine-protein kinase B-raf [K04365; EC 2.7.11.1]
- RAF1 (105819002): RAF proto-oncogene serine/threonine-protein kinase isoform X1 [K04366; EC 2.7.11.1]
- MAP2K1 (105810783): dual specificity mitogen-activated protein kinase kinase 1 [K04368; EC 2.7.12.2]
- MAP2K2 (105811965): dual specificity mitogen-activated protein kinase kinase 2 [K04369; EC 2.7.12.2]
- MAPK1 (105810199): mitogen-activated protein kinase 1 [K04371; EC 2.7.11.24]
- MAPK3 (105823104): mitogen-activated protein kinase 3 [K04371; EC 2.7.11.24]
- MYC (105811323): myc proto-oncogene protein [K04377]
- AXIN2 (105824685): axin-2 [K04385]
- TGFBR2 (105810553): TGF-beta receptor type-2 isoform X1 [K04388; EC 2.7.11.30]
- GADD45B (105811966): growth arrest and DNA damage-inducible protein GADD45 beta [K04402]
- GADD45G (105817781): growth arrest and DNA damage-inducible protein GADD45 gamma [K04402]
- GADD45A (105817934): growth arrest and DNA damage-inducible protein GADD45 alpha [K04402]
- TP53 (105819395): cellular tumor antigen p53 [K04451]
- AKT3 (105810397): RAC-gamma serine/threonine-protein kinase isoform X1 [K04456; EC 2.7.11.1]
- AKT1 (105812606): RAC-alpha serine/threonine-protein kinase [K04456; EC 2.7.11.1]
- AKT2 (105820591): RAC-beta serine/threonine-protein kinase [K04456; EC 2.7.11.1]
- TCF7L1 (105810284): transcription factor 7-like 1 [K04490]
- TCF7L2 (105826013): transcription factor 7-like 2 isoform X1 [K04491]
- LEF1 (105818969): lymphoid enhancer-binding factor 1 isoform X1 [K04492]
- SMAD2 (105808878): mothers against decapentaplegic homolog 2 [K04500]
- SMAD4 (105816381): mothers against decapentaplegic homolog 4 [K04501]
- CCND1 (105827423): G1/S-specific cyclin-D1 isoform X1 [K04503]
- TGFBR1 (105805373): TGF-beta receptor type-1 [K04674; EC 2.7.11.30]
- CDKN2B (105826999): cyclin-dependent kinase 4 inhibitor B [K04685]
- RPS6KB1 (105813657): ribosomal protein S6 kinase beta-1 [K04688; EC 2.7.11.1]
- RPS6KB2 (105827360): ribosomal protein S6 kinase beta-2 [K04688; EC 2.7.11.1]
- ERBB2 (105824348): receptor tyrosine-protein kinase erbB-2 [K05083; EC 2.7.10.1]
- FGFR2 (105808669): fibroblast growth factor receptor 2 [K05093; EC 2.7.10.1]
- MET (105817148): hepatocyte growth factor receptor isoform X1 [K05099; EC 2.7.10.1]
- HGF (105811016): hepatocyte growth factor [K05460]
- ABCB1 (105809668): multidrug resistance protein 1 [K05658; EC 7.6.2.2]
- CDH1 (105823410): cadherin-1 [K05689]
- CTNNA1 (105812013): catenin alpha-1 [K05691]
- CTNNA2 (105813690): catenin alpha-2 isoform X1 [K05691]
- CTNNA3 (105821794): catenin alpha-3 [K05691]
- SHC1 (105821872): SHC-transforming protein 1 isoform X1 [K06279]
- RB1 (105813707): retinoblastoma-associated protein [K06618]
- E2F3 (105805737): transcription factor E2F3 isoform X1 [K06620]
- CDKN1B (105819524): cyclin-dependent kinase inhibitor 1B [K06624]
- CDKN1A (105812249): cyclin-dependent kinase inhibitor 1 [K06625]
- CCNE2 (105809789): G1/S-specific cyclin-E2 [K06626]
- CCNE1 (105812544): G1/S-specific cyclin-E1 [K06626]
- CDH17 (105809721): cadherin 17, LI cadherin [K06811]
- MTOR (105824883): serine/threonine-protein kinase mTOR [K07203; EC 2.7.11.1]
- KRAS (105807545): GTPase KRas [K07827]
- NRAS (105810591): GTPase NRas [K07828]
- RXRA (105826705): retinoic acid receptor RXR-alpha [K08524]
- RXRB (105821673): retinoic acid receptor RXR-beta isoform X1 [K08525]
- RXRG (105806416): retinoic acid receptor RXR-gamma isoform X1 [K08526]
- RARB (105810545): retinoic acid receptor beta isoform X1 [K08528]
- MLH1 (105827226): DNA mismatch repair protein MLH1 [K08734]
- ARAF (105816815): serine/threonine-protein kinase A-Raf [K08845; EC 2.7.11.1]
- CSNK1A1L (105810132): casein kinase I isoform alpha-like [K08957; EC 2.7.11.1]
- CSNK1A1 (105821524): casein kinase I isoform alpha [K08957; EC 2.7.11.1]
- E2F2 (105815699): transcription factor E2F2 [K09389]
- GAB1 (105808974): GRB2-associated-binding protein 1 [K09593]
- JUP (105820262): junction plakoglobin [K10056]
- DDB2 (105811078): DNA damage-binding protein 2 [K10140]
- MUC2 (105816500): mucin-2 [K10955]
- TERT (105825821): telomerase reverse transcriptase isoform X1 [K11126; EC 2.7.7.49]
- SHH (105818206): sonic hedgehog protein [K11988]
- TGFB1 (105820566): transforming growth factor beta-1 isoform X1 [K13375]
- TGFB2 (105826908): transforming growth factor beta-2 isoform X1 [K13376]
- TGFB3 (105819930): transforming growth factor beta-3 isoform X1 [K13377]
- BAK1 (105821684): bcl-2 homologous antagonist/killer isoform X1 [K14021]
- SHC2 (105811228): SHC-transforming protein 2 [K17447]
- SHC3 (105817773): SHC-transforming protein 3 [K17448]
- SHC4 (105814299): SHC-transforming protein 4 [K17449]
- E2F1 (105804948): transcription factor E2F1 [K17454]
- FGF1 (105811549): fibroblast growth factor 1 [K18496]
- FGF2 (105815256): fibroblast growth factor 2 [K18497]
- CDX2 (105814787): homeobox protein CDX-2 isoform X1 [K22234]
- REG4 (105809602): regenerating islet-derived protein 4 [K22244]
- FGF23 (105822617): fibroblast growth factor 23 [K22428]
- FGF21 (105809321): fibroblast growth factor 21 [K22429]
- FGF19 (105827330): fibroblast growth factor 19 [K22603]
- SMAD3 (105821424): mothers against decapentaplegic homolog 3 isoform X1 [K23605]
